Sterol-4-alpha-carboxylate 3-dehydrogenase, decarboxylating (Nsdhl, UniProt Q5PPL3)

Organism: Rattus norvegicus
EC: 1.1.1.170

Reactions catalysed:
4a-Methylzymosterol-4-carboxylic acid + NADP => 3-Keto-4-methylzymosterol + NADPH + Carbon dioxide

Function:
Involved in the sequential removal of two C-4 methyl groups in post-squalene cholesterol biosynthesis.